GMP biosynthesis in Halostreptopolyspora alba

Class: Purine metabolism. Proteins placed by automatic annotation (unreviewed entries).

Sub-pathway: GMP from XMP (L-Gln route)
Step 1 of 1: GMP synthase (glutamine-hydrolyzing) (EC 6.3.5.2). Genes: guaA (EFW17_14765, A0A3N0E7V0)
  XMP + L-glutamine + ATP + H2O = GMP + L-glutamate + AMP + diphosphate + 2 H(+) [RHEA:11680]
